EMBL GEMs Microtetraspora malaysiensis NBRC 100735: Inorganic Ion Transport and Metabolism
Organism: Microtetraspora malaysiensis NBRC 100735
38 reactions and 27 genes.
The model file names no subsystems; reactions are grouped by the subsystem or pathway that their identifiers have in BiGG, VMH, KEGG or MetaCyc, so a group may be only a fragment of its pathway.

- Arsenate + 2 Reduced glutathione -> Arsenite + Oxidized glutathione + H2O in the cytosol. Arsenate reductase (EC 1.20.4.1), encoded by WP_067134385.1.
- H+ [cytosol] + 2 Chloride [periplasm] -> 2 Chloride [cytosol] + H+ [periplasm]. Chloride transport out via proton antiport (2:1) (periplasm), no gene assigned.
- ATP [cytosol] + Co2+ [cytosol] + H2O [cytosol] -> ADP [cytosol] + H+ [cytosol] + Phosphate [cytosol] + Co2+ [periplasm]. Cobalt (Co+2) ABC transporter (periplasm), encoded by WP_067127198.1 or WP_084258823.1.
- Co2+ [cytosol] + H+ [periplasm] -> H+ [cytosol] + Co2+ [periplasm]. Cobalt (Co+2) transport out via proton antiport (periplasm), encoded by WP_067138448.1 or WP_067138648.1.
- 4 Cu+ + 4 H+ + O2 -> 4 Cu2+ + 2 H2O in the periplasm. Cuprous Oxidase (Cu+1) (EC 1.16.3), encoded by WP_067139359.1 or WP_067140106.1 or WP_084259407.1.
- ATP [cytosol] + Cu2+ [cytosol] + H2O [cytosol] -> ADP [cytosol] + H+ [cytosol] + Phosphate [cytosol] + Cu2+ [periplasm]. Copper (Cu+2) ABC transporter (periplasm) (EC 3.6.3.4), encoded by WP_067143920.1 or WP_084258823.1.
- Enterochelin + UDPglucose -> H+ + UDP + Enterobactin monoglycosylated in the cytosol. Glycosyl transferase, no gene assigned.
- UDPglucose + Enterobactin monoglycosylated -> H+ + UDP + Salmochelin-S4 in the cytosol. Glycosyl transferase, no gene assigned.
- Reduced FMN + Isethionic acid + O2 -> FMN + Glycolaldehyde + H+ + H2O + Sulfite in the cytosol. FMNH2-dependent monooxygenase (EC 1.14.14.5), encoded by WP_067131175.1.
- Reduced FMN + Methanesulfonate + O2 -> Formaldehyde + FMN + H+ + H2O + Sulfite in the cytosol. FMNH2-dependent monooxygenase (methanesulfonate) (EC 1.14.14.5), encoded by WP_067131175.1.
- Ethanesulfonate + Reduced FMN + O2 -> Acetaldehyde + FMN + H+ + H2O + Sulfite in the cytosol. FMNH2-dependent monooxygenase (ethanesulfonate), encoded by WP_067131175.1.
- Butanesulfonate + Reduced FMN + O2 -> Butanal + FMN + H+ + H2O + Sulfite in the cytosol. FMNH2-dependent monooxygenase (butanesulfonate) (EC 1.14.14.5), encoded by WP_067131175.1.
- Reduced FMN + O2 + Sulfoacetate -> FMN + Glyoxylate + H+ + H2O + Sulfite in the cytosol. FMNH2-dependent monooxygenase (sulfoacetate), encoded by WP_067131175.1.
- ATP [cytosol] + H2O [cytosol] + Fe2+ [periplasm] -> ADP [cytosol] + Fe2+ [cytosol] + H+ [cytosol] + Phosphate [cytosol]. Iron (II) transport via ABC system (periplasm), encoded by WP_067133900.1 or WP_067140891.1.
- Fe2+ [periplasm] + H+ [periplasm] -> Fe2+ [cytosol] + H+ [cytosol]. Iron (II) transport in via proton symport (periplasm), encoded by WP_084258469.1.
- Enterochelin [periplasm] + H+ [periplasm] -> H+ [cytosol] + Enterochelin [extracellular space]. Enterochelin transport (secretion periplasm), no gene assigned.
- 4 Fe2+ + 4 H+ + O2 -> 4 Fe3+ + 2 H2O in the periplasm. Ferroxidase (EC 1.16.3.1), encoded by WP_067139359.1 or WP_067140106.1 or WP_084259407.1.
- ATP [cytosol] + H2O [cytosol] + Hg2+ [cytosol] -> ADP [cytosol] + H+ [cytosol] + Phosphate [cytosol] + Hg2+ [periplasm]. Mercury (Hg+2) ABC transporter (periplasm), encoded by WP_084258823.1.
- ATP [cytosol] + H2O [cytosol] + Magnesium [periplasm] -> ADP [cytosol] + H+ [cytosol] + Magnesium [cytosol] + Phosphate [cytosol]. Magnesium (Mg+2) ABC transporter (ubtake, periplasm) (EC 3.6.3.2), encoded by WP_067136975.1 or WP_067137190.1 or WP_084259655.1.
- Sodium [cytosol] + 2 H+ [periplasm] -> 2 H+ [cytosol] + Sodium [periplasm]. Sodium proton antiporter (H:NA is 2) (periplasm), encoded by WP_067136560.1.
- Ammonium [periplasm] <-> Ammonium [cytosol]. Ammonia reversible transport (periplasm), spontaneous (no gene).
- O2 [periplasm] <-> O2 [cytosol]. O2 transport via diffusion (periplasm), spontaneous (no gene).
- H+ [periplasm] + Phosphate [periplasm] <-> H+ [cytosol] + Phosphate [cytosol]. Phosphate reversible transport via symport (periplasm), encoded by WP_067143020.1.
- H+ [periplasm] + Salmochelin-S4 [periplasm] -> H+ [cytosol] + Salmochelin-S4 [extracellular space]. Salmochelin S4 transport secretion periplasm, no gene assigned.
- H+ [periplasm] + Sulfate [periplasm] -> H+ [cytosol] + Sulfate [cytosol]. Sulfate transport in via proton symport (periplasm to cytoplasm), encoded by WP_067127482.1.
- ATP [cytosol] + Cadmium [cytosol] + H2O [cytosol] -> ADP [cytosol] + H+ [cytosol] + Phosphate [cytosol] + Cadmium [periplasm]. Cadmium (Cd+2) ABC transporter (periplasm) (EC 3.6.3.46), encoded by WP_084258823.1.
- Cadmium [periplasm] -> Cadmium [cytosol]. Cadmium (+2) transport in via permease (no H+), no gene assigned.
- Cadmium [cytosol] + H+ [periplasm] -> H+ [cytosol] + Cadmium [periplasm]. Cadmium (Cd+2) transport out via proton antiport (periplasm), encoded by WP_067138448.1 or WP_067138648.1.
- H+ [periplasm] + Potassium [periplasm] -> H+ [cytosol] + Potassium [cytosol]. Potassium transport in via proton symport (periplasm), encoded by WP_067131154.1.
- Potassium [cytosol] + H+ [periplasm] -> H+ [cytosol] + Potassium [periplasm]. Potassium transport out via proton antiport (periplasm), encoded by WP_067135740.1.
- Mn2+ [cytosol] + H+ [periplasm] -> H+ [cytosol] + Mn2+ [periplasm]. Manganese (Mn+2) transport out via proton antiport (periplasm), encoded by WP_067138448.1 or WP_067138648.1.
- ATP [cytosol] + H2O [cytosol] + Mn2+ [periplasm] -> ADP [cytosol] + H+ [cytosol] + Mn2+ [cytosol] + Phosphate [cytosol]. Manganese Mn2 transport via ABC system periplasm (EC 3.6.3.35), encoded by WP_067131549.1 and WP_067132485.1 and WP_067132486.1.
- ATP [cytosol] + H2O [cytosol] + Nickel [cytosol] -> ADP [cytosol] + H+ [cytosol] + Phosphate [cytosol] + Nickel [periplasm]. Nickle (Ni+2) ABC transporter (periplasm) (EC 3.6.3.24), encoded by WP_084258823.1.
- ATP [cytosol] + H2O [cytosol] + Nickel [periplasm] -> ADP [cytosol] + H+ [cytosol] + Nickel [cytosol] + Phosphate [cytosol]. Nickel transport via ABC system (uptake, periplasm) (EC 3.6.3.24), encoded by WP_067137190.1 or (WP_067130197.1 and WP_067130200.1 and WP_084258739.1).
- Nickel [cytosol] + H+ [periplasm] -> H+ [cytosol] + Nickel [periplasm]. Nickle (Ni+2) transport out via proton antiport (periplasm), encoded by WP_067138448.1 or WP_067138648.1.
- ATP [cytosol] + H2O [cytosol] + Zinc [cytosol] -> ADP [cytosol] + H+ [cytosol] + Phosphate [cytosol] + Zinc [periplasm]. Zinc (Zn+2) ABC transporter, efflux (periplasm) (EC 3.6.3.5), encoded by WP_084258823.1.
- ATP [cytosol] + H2O [cytosol] + Zinc [periplasm] -> ADP [cytosol] + H+ [cytosol] + Phosphate [cytosol] + Zinc [cytosol]. Zinc (Zn+2) transport via ABC system (periplasm) (EC 3.6.3.5), encoded by WP_067131549.1 and WP_067132485.1 and WP_067132486.1.
- Zinc [cytosol] + H+ [periplasm] -> H+ [cytosol] + Zinc [periplasm]. Zinc (Zn+2) transport out via proton antiport (periplasm), encoded by WP_067138448.1 or WP_067138648.1.

Genes: WP_067134385.1, WP_084258823.1, WP_067138448.1, WP_067138648.1, WP_067127198.1, WP_067139359.1, WP_067140106.1, WP_084259407.1, WP_067143920.1, WP_067131175.1, WP_067133900.1, WP_067140891.1, WP_084258469.1, WP_067131154.1, WP_067135740.1, WP_067136975.1, WP_067137190.1, WP_084259655.1, WP_067131549.1, WP_067132485.1, WP_067132486.1, WP_067136560.1, WP_067130197.1, WP_067130200.1, WP_084258739.1, WP_067143020.1, WP_067127482.1